L-proline biosynthesis in Methylotenera mobilis JLW8

Class: Amino-acid biosynthesis. Proteins placed by automatic annotation (unreviewed entries).

Sub-pathway: L-glutamate 5-semialdehyde from L-glutamate
Step 1 of 2: glutamate 5-kinase (EC 2.7.2.11). Genes: proB (Mmol_0524, C6WU35)
  L-glutamate + ATP = L-glutamyl 5-phosphate + ADP [RHEA:14877]
Step 2 of 2: glutamate-5-semialdehyde dehydrogenase (EC 1.2.1.41). Genes: proA (Mmol_0579, C6WU90)
  L-glutamate 5-semialdehyde + phosphate + NADP(+) = L-glutamyl 5-phosphate + NADPH + H(+) [RHEA:19541]

Sub-pathway: L-proline from L-glutamate 5-semialdehyde
Step 1 of 1: pyrroline-5-carboxylate reductase (EC 1.5.1.2). Genes: proC (Mmol_0630, C6WUE1)
  L-proline + NADP(+) = (S)-1-pyrroline-5-carboxylate + NADPH + 2 H(+) [RHEA:14109]
  L-proline + NAD(+) = (S)-1-pyrroline-5-carboxylate + NADH + 2 H(+) [RHEA:14105]
